A KEGG organism pathway
Organism: Kosakonia sacchari (Prokaryotes > Bacteria > Enterobacteria > Kosakonia)
The steps and any description are KEGG's general ones. This genome's genes are matched to them by orthology.

Reactions
Serotonin => N-Acetylserotonin. Acetyl-CoA + Serotonin <=> CoA + N-Acetylserotonin (R02911, EC 2.3.1.87). Catalysed by aralkylamine N-acetyltransferase: C813_22330.
3-Hydroxyanthranilate => Cinnavalininate. 2 3-Hydroxyanthranilate + 4 Oxygen <=> Cinnavalininate + 2 Superoxide + 2 Hydrogen peroxide + 2 H+ (R02670, EC 1.11.1.21, 1.11.1.6). Catalysed by catalase: C813_03010, C813_24705; catalase-peroxidase: C813_01770.
Indolepyruvate => Indole-3-acetaldehyde. Indolepyruvate <=> Indole-3-acetaldehyde + CO2 (R01974, EC 4.1.1.74). Catalysed by indolepyruvate decarboxylase: C813_22760.
Indole-3-acetaldehyde => Indole-3-acetate. Indole-3-acetaldehyde + NAD+ + H2O <=> Indole-3-acetate + NADH + H+ (R02678, EC 1.2.1.3). Catalysed by aldehyde dehydrogenase (NAD+): C813_03930.
2-Oxoadipate => Glutaryl-CoA. 2-Oxoadipate + CoA + NAD+ <=> Glutaryl-CoA + CO2 + NADH + H+ (R01933, EC 1.2.1.-). Catalysed by dihydrolipoyl dehydrogenase: C813_11170; 2-oxoglutarate dehydrogenase E2 component (dihydrolipoamide succinyltransferase): C813_08125.
Crotonoyl-CoA => (S)-3-Hydroxybutanoyl-CoA. (S)-3-Hydroxybutanoyl-CoA <=> Crotonoyl-CoA + H2O (R03026, EC 4.2.1.17). Catalysed by 3-hydroxyacyl-CoA dehydrogenase / enoyl-CoA hydratase / 3-hydroxybutyryl-CoA epimerase: C813_26280; 3-hydroxyacyl-CoA dehydrogenase / enoyl-CoA hydratase / 3-hydroxybutyryl-CoA epimerase / enoyl-CoA isomerase: C813_14315.
(S)-3-Hydroxybutanoyl-CoA => Acetoacetyl-CoA. (S)-3-Hydroxybutanoyl-CoA + NAD+ <=> Acetoacetyl-CoA + NADH + H+ (R01975, EC 1.1.1.35). Catalysed by 3-hydroxyacyl-CoA dehydrogenase / enoyl-CoA hydratase / 3-hydroxybutyryl-CoA epimerase: C813_26280; 3-hydroxyacyl-CoA dehydrogenase / enoyl-CoA hydratase / 3-hydroxybutyryl-CoA epimerase / enoyl-CoA isomerase: C813_14315.
Acetoacetyl-CoA => Acetyl-CoA. 2 Acetyl-CoA <=> CoA + Acetoacetyl-CoA (R00238, EC 2.3.1.9). Catalysed by acetyl-CoA C-acetyltransferase: C813_19850, C813_24620.
5-Hydroxyindoleacetaldehyde => 5-Hydroxyindoleacetate. 5-Hydroxyindoleacetaldehyde + NAD+ + H2O <=> 5-Hydroxyindoleacetate + H+ + NADH (R04903, EC 1.2.1.3). Catalysed by aldehyde dehydrogenase (NAD+): C813_03930.

The pathway described above: Tryptophan metabolism - Kosakonia sacchari
KEGG pathway ksa00380
Class: Metabolism > Amino acid metabolism
